Organism: Micromonospora humi. Proteins placed by automatic annotation (unreviewed entries).

Sub-pathway: (R)-pantoate from 3-methyl-2-oxobutanoate
Step 1 of 2: 3-methyl-2-oxobutanoate hydroxymethyltransferase (EC 2.1.2.11). Genes: panB (GA0070213_103179, A0A1C5HJ28)
  (6R)-5,10-methylene-5,6,7,8-tetrahydrofolate + 3-methyl-2-oxobutanoate + H2O = 2-dehydropantoate + (6S)-5,6,7,8-tetrahydrofolate [RHEA:11824]

Sub-pathway: beta-alanine from L-aspartate
Step 1 of 1: aspartate 1-decarboxylase (EC 4.1.1.11). Genes: panD (GA0070213_1169, A0A1C5JZF7)
  L-aspartate + H(+) = beta-alanine + CO2 [RHEA:19497]

Sub-pathway: (R)-pantothenate from (R)-pantoate and beta-alanine
Step 1 of 1: pantoate--beta-alanine ligase (AMP-forming) (EC 6.3.2.1). Genes: panC (GA0070213_11610, A0A1C5K078)
  (R)-pantoate + beta-alanine + ATP = (R)-pantothenate + AMP + diphosphate + H(+) [RHEA:10912]

Pathway: (R)-pantothenate biosynthesis (cofactor biosynthesis) in Micromonospora humi.
